Pyridoxine 5'-phosphate biosynthesis in Kosakonia arachidis

Class: Cofactor biosynthesis. Proteins placed by automatic annotation (unreviewed entries).

Sub-pathway: pyridoxine 5'-phosphate from D-erythrose 4-phosphate
Step 1 of 5: erythrose-4-phosphate dehydrogenase (EC 1.2.1.72). Genes: epd (SAMN05192562_102386, A0A1I7B8M7)
  D-erythrose 4-phosphate + NAD(+) + H2O = 4-phospho-D-erythronate + NADH + 2 H(+) [RHEA:12056]
Step 2 of 5: 4-phosphoerythronate dehydrogenase (EC 1.1.1.290). Genes: pdxB (SAMN05192562_10444, A0A1I7CU24)
  4-phospho-D-erythronate + NAD(+) = (R)-3-hydroxy-2-oxo-4-phosphooxybutanoate + NADH + H(+) [RHEA:18829]
Step 3 of 5: phosphoserine transaminase (EC 2.6.1.52). Genes: serC (SAMN05192562_105244, A0A1I7DL90)
  O-phospho-L-serine + 2-oxoglutarate = 3-phosphooxypyruvate + L-glutamate [RHEA:14329]
  4-(phosphooxy)-L-threonine + 2-oxoglutarate = (R)-3-hydroxy-2-oxo-4-phosphooxybutanoate + L-glutamate [RHEA:16573]
Step 3 of 5: phosphoserine transaminase (EC 2.6.1.52). Genes: serC (SAMN05192562_101763, A0A1I6YUW2)
  4-(phosphooxy)-L-threonine + 2-oxoglutarate = (R)-3-hydroxy-2-oxo-4-phosphooxybutanoate + L-glutamate [RHEA:16573]
  O-phospho-L-serine + 2-oxoglutarate = 3-phosphooxypyruvate + L-glutamate [RHEA:14329]
Step 4 of 5: 4-hydroxythreonine-4-phosphate dehydrogenase (EC 1.1.1.262). Genes: pdxA (SAMN05192562_103533, A0A1I7CG07)
  4-(phosphooxy)-L-threonine + NAD(+) = 3-amino-2-oxopropyl phosphate + CO2 + NADH [RHEA:32275]
Step 5 of 5: pyridoxine 5'-phosphate synthase (EC 2.6.99.2). Genes: pdxJ (SAMN05192562_10624, A0A1I7DP59)
  3-amino-2-oxopropyl phosphate + 1-deoxy-D-xylulose 5-phosphate = pyridoxine 5'-phosphate + phosphate + 2 H2O + H(+) [RHEA:15265]
